Organism: Hydrogenibacillus N12, genome GCF_019645935.1 (Bacilli); 31 of 33 orthologous groups of one pathway present.

- RplA, Ribosomal protein L1 (COG0081): K2M58_RS00560 (WP_220677878.1, 229 aa)
- RplB, Ribosomal protein L2 (COG0090): K2M58_RS00645 (WP_220677887.1, 275 aa)
- RplC, Ribosomal protein L3 (COG0087): K2M58_RS00630 (WP_220678737.1, 212 aa)
- RplD, Ribosomal protein L4 (COG0088): K2M58_RS00635 (WP_066200735.1, 207 aa)
- RplE, Ribosomal protein L5 (COG0094): K2M58_RS00690 (WP_082718385.1, 181 aa)
- RplF, Ribosomal protein L6P/L9E (COG0097): K2M58_RS00705 (WP_220677888.1, 181 aa)
- RplI, Ribosomal protein L9 (COG0359): K2M58_RS12355 (WP_220677785.1, 148 aa)
- RplJ, Ribosomal protein L10 (COG0244): K2M58_RS00565 (WP_220678736.1, 174 aa)
- RplK, Ribosomal protein L11 (COG0080): K2M58_RS00555 (WP_066200407.1, 141 aa)
- RplL, Ribosomal protein L7/L12 (COG0222): K2M58_RS00570 (WP_066200412.1, 127 aa)
- RplM, Ribosomal protein L13 (COG0102): K2M58_RS00795 (WP_220677898.1, 151 aa)
- RplN, Ribosomal protein L14 (COG0093): K2M58_RS00680 (WP_066200709.1, 122 aa)
- RplO, Ribosomal protein L15 (COG0200): K2M58_RS00725 (WP_066200689.1, 147 aa)
- RplP, Ribosomal protein L16/L10AE (COG0197): K2M58_RS00665 (WP_066200717.1, 144 aa)
- RplQ, Ribosomal protein L17 (COG0203): K2M58_RS00770 (WP_066200664.1, 124 aa)
- RplR, Ribosomal protein L18 (COG0256): K2M58_RS00710 (WP_220677889.1, 124 aa)
- RplT, Ribosomal protein L20 (COG0292): K2M58_RS08965 (WP_066200490.1, 121 aa)
- RplU, Ribosomal protein L21 (COG0261): K2M58_RS04900 (WP_066198455.1, 103 aa)
- RplV, Ribosomal protein L22 (COG0091): K2M58_RS00655 (WP_066200723.1, 120 aa)
- RplW, Ribosomal protein L23 (COG0089): K2M58_RS00640 (WP_220677886.1, 96 aa)
- RplX, Ribosomal protein L24 (COG0198): K2M58_RS00685 (WP_066200707.1, 104 aa)
- RpmA, Ribosomal protein L27 (COG0211): K2M58_RS04910 (WP_156423663.1, 101 aa)
- RpmB, Ribosomal protein L28 (COG0227): K2M58_RS05760 (WP_220678649.1, 62 aa)
- RpmC, Ribosomal protein L29 (COG0255): K2M58_RS00670 (WP_066200715.1, 67 aa)
- RpmD, Ribosomal protein L30/L7E (COG1841): K2M58_RS00720 (WP_220677890.1, 73 aa)
- RpmE, Ribosomal protein L31 (COG0254): K2M58_RS12155 (WP_066201695.1, 67 aa)
- RpmF, Ribosomal protein L32 (COG0333): K2M58_RS02590 (WP_066199911.1, 57 aa)
- RpmG, Ribosomal protein L33 (COG0267): K2M58_RS00540 (WP_082718353.1, 49 aa)
- RpmH, Ribosomal protein L34 (COG0230): K2M58_RS12445 (WP_066201673.1, 45 aa)
- RpmI, Ribosomal protein L35 (COG0291): K2M58_RS08970 (WP_220677281.1, 64 aa)
- RpmJ, Ribosomal protein L36 (COG0257): K2M58_RS00750 (WP_008881921.1, 37 aa)
Not found in this genome: RplS (COG0335), RplY (COG1825)

Pathway or system: Ribosome 50S subunit.
